L-proline biosynthesis in Salinicola corii

Class: Amino-acid biosynthesis. Proteins placed by automatic annotation (unreviewed entries).

Sub-pathway: L-glutamate 5-semialdehyde from L-glutamate
Step 1 of 2: glutamate 5-kinase (EC 2.7.2.11). Genes: proB (F0A16_16625, A0A640W9T1)
  L-glutamate + ATP = L-glutamyl 5-phosphate + ADP [RHEA:14877]
Step 2 of 2: glutamate-5-semialdehyde dehydrogenase (EC 1.2.1.41). Genes: proA (F0A16_06915, A0A640WFW9)
  L-glutamate 5-semialdehyde + phosphate + NADP(+) = L-glutamyl 5-phosphate + NADPH + H(+) [RHEA:19541]

Sub-pathway: L-proline from L-glutamate 5-semialdehyde
Step 1 of 1: pyrroline-5-carboxylate reductase (EC 1.5.1.2). Genes: proC (F0A16_18665, A0A640W7V0), proC (F0A16_09450, A0A640WEY8)
  L-proline + NADP(+) = (S)-1-pyrroline-5-carboxylate + NADPH + 2 H(+) [RHEA:14109]
  L-proline + NAD(+) = (S)-1-pyrroline-5-carboxylate + NADH + 2 H(+) [RHEA:14105]
